Lipoprotein biosynthesis (signal peptide cleavage) in Mucilaginibacter conchicola

Class: Protein modification. Proteins placed by automatic annotation (unreviewed entries).

Other members. Genes: lspA (D0C36_21455, A0A372NN53), lspA (D0C36_10870, A0A372NRN9)
